Organism: Solanum tuberosum
Source: MapMan bin assignment (Mercator4 v7, UniTato)

Genes assigned to this bin (3):
- Soltu.DM.03G017970
- Soltu.DM.01G033690
- Soltu.DM.11G020310

MapMan bin: 19 > 2 > 2 > 10 > 5 > 1
Identifier: 19.2.2.10.5.1
Parent bin: 19 > 2 > 2 > 10 > 5
